Fructose and mannose metabolism in Aliivibrio sp.
Subsystem of Aliivibrio_sp__A2_bc49__testmultiplegenomes_RAST_fbamodel_SEED_model (TheMEMOLab/SalmonMicrobialGenomeAtlas_SMGA), a genome-scale metabolic model of Aliivibrio sp.. It holds 4 reactions and 4 genes.
The model file names no subsystems; reactions are grouped by the subsystem or pathway that their identifiers have in BiGG, VMH, KEGG or MetaCyc, so a group may be only a fragment of its pathway.

reaction | equation | compartment | EC | gene rule | PMID
D-Fructose 1-phosphate D-glyceraldehyde-3-phosphate-lyase | D-fructose-1-phosphate <=> Glycerone-phosphate + D-Glyceraldehyde | cytosol_0 | 4.1.2.13 | Aliivibrio_sp._A2_bc49__testmultiplegenomes.RAST.CDS.1975 | -
Protein-N(pai)-phosphohistidine:sugar N(pai)-phosphotransferase | L-Sorbose + Protein N-pros-phosphohistidine <=> L-Sorbose 1P + Protein histidine | cytosol_0 | 2.7.1.69 | Aliivibrio_sp._A2_bc49__testmultiplegenomes.RAST.CDS.3187 | -
ATP:D-fructose-1-phosphate 6-phosphotransferase | ATP + D-fructose-1-phosphate => ADP + H+ + D-fructose-1,6-bisphosphate | cytosol_0 | 2.7.1.56 | Aliivibrio_sp._A2_bc49__testmultiplegenomes.RAST.CDS.3882 | -
D-Mannose 6-phosphate 1,6-phosphomutase | D-mannose-6-phosphate <=> D-Mannose1-phosphate | cytosol_0 | 5.4.2.8 | Aliivibrio_sp._A2_bc49__testmultiplegenomes.RAST.CDS.1298 | -